C5-Branched dibasic acid metabolism - Stutzerimonas decontaminans
KEGG pathway pstu00660
Organism: Stutzerimonas decontaminans (Prokaryotes > Bacteria > other Gammaproteobacteria > Stutzerimonas)
Derived from the reference map by orthology, which does not show that the pathway is active here.
Class: Metabolism > Carbohydrate metabolism

Isoleucine biosynthesis, pyruvate => 2-oxobutanoate (module M00535, partly present):
1. Pyruvate => (R)-2-Methylmalate. Reaction R07399. No gene is listed for this step.
2. (R)-2-Methylmalate <=> 2-Methylmaleate. (R)-2-Methylmalate <=> 2-Methylmaleate + H2O (R03896, EC 4.2.1.35). Catalysed by 3-isopropylmalate/(R)-2-methylmalate dehydratase large subunit: UIB01_13160; 3-isopropylmalate/(R)-2-methylmalate dehydratase small subunit: UIB01_13155.
3. 2-Methylmaleate <=> D-erythro-3-Methylmalate. 2-Methylmaleate + H2O <=> D-erythro-3-Methylmalate (R03898, EC 4.2.1.35). Catalysed by 3-isopropylmalate/(R)-2-methylmalate dehydratase large subunit: UIB01_13160; 3-isopropylmalate/(R)-2-methylmalate dehydratase small subunit: UIB01_13155.
4. D-erythro-3-Methylmalate <=> 2-Oxobutanoate. 2-Oxobutanoate + CO2 + NADH + H+ <=> D-erythro-3-Methylmalate + NAD+ (R00994, EC 1.1.1.85). Catalysed by 3-isopropylmalate dehydrogenase: UIB01_13150.

Further reactions:
* Pyruvate => (S)-2-Acetolactate. (S)-2-Acetolactate + CO2 <=> 2 Pyruvate (R00226, EC 2.2.1.6). Catalysed by acetolactate synthase I/II/III large subunit: UIB01_16795; acetolactate synthase I/III small subunit: ilvH (UIB01_16790).
* Itaconate <=> Itaconyl-CoA. ATP + Itaconate + CoA <=> ADP + Orthophosphate + Itaconyl-CoA (R02404, EC 6.2.1.5). Catalysed by succinyl-CoA synthetase alpha subunit: UIB01_12640; succinyl-CoA synthetase beta subunit: sucC (UIB01_12645).
* Itaconyl-CoA <=> Itaconate. Succinyl-CoA + Itaconate <=> Succinate + Itaconyl-CoA (R02407, EC 2.8.3.-). Catalysed by itaconate CoA-transferase: UIB01_13485.
* (3S)-Citramalyl-CoA <=> Pyruvate. (3S)-Citramalyl-CoA <=> Acetyl-CoA + Pyruvate (R00237, EC 4.1.3.25). Catalysed by (S)-citramalyl-CoA lyase: UIB01_13480.
* (3S)-Citramalyl-CoA <=> Itaconyl-CoA. (3S)-Citramalyl-CoA <=> Itaconyl-CoA + H2O (R02491, EC 4.2.1.56). Catalysed by itaconyl-CoA hydratase / mesaconyl-C4 CoA hydratase: UIB01_13505.
* (S)-2-Methylmalate <=> (3S)-Citramalyl-CoA. Succinyl-CoA + (S)-2-Methylmalate <=> Succinate + (3S)-Citramalyl-CoA (R03154, EC 2.8.3.22). Catalysed by itaconate CoA-transferase: UIB01_13485.
